L-threonine biosynthesis in Phocicoccus schoeneichii

Class: Amino-acid biosynthesis. Proteins placed by automatic annotation (unreviewed entries).

Sub-pathway: L-threonine from L-aspartate
Step 1 of 5: aspartate kinase (EC 2.7.2.4). Genes: yclM (JEOSCH030_00549, A0A6V7R9U0)
  L-aspartate + ATP = 4-phospho-L-aspartate + ADP [RHEA:23776]
Step 2 of 5: aspartate-semialdehyde dehydrogenase (EC 1.2.1.11). Genes: asd (JEOSCH030_01342, A0A6V7RHX7)
  L-aspartate 4-semialdehyde + phosphate + NADP(+) = 4-phospho-L-aspartate + NADPH + H(+) [RHEA:24284]
Step 3 of 5: homoserine dehydrogenase (EC 1.1.1.3). Genes: hom (JEOSCH030_01134, A0A6V7RFY6)
  L-homoserine + NADP(+) = L-aspartate 4-semialdehyde + NADPH + H(+) [RHEA:15761]
Step 4 of 5: homoserine kinase (EC 2.7.1.39). Genes: thrB (JEOSCH030_01137, A0A6V7RHX9)
  L-homoserine + ATP = O-phospho-L-homoserine + ADP + H(+) [RHEA:13985]
Step 5 of 5: threonine synthase (EC 4.2.3.1). Genes: thrC_1 (JEOSCH030_01135, A0A6V7RHR1)
  O-phospho-L-homoserine + H2O = L-threonine + phosphate [RHEA:10840]
